Organism: Anaerocolumna sedimenticola. Proteins placed by automatic annotation (unreviewed entries).

Member: glycine hydroxymethyltransferase (EC 2.1.2.1). Genes: glyA (Ana3638_11285, A0A6P1TJK2)
  (6R)-5,10-methylene-5,6,7,8-tetrahydrofolate + glycine + H2O = (6S)-5,6,7,8-tetrahydrofolate + L-serine [RHEA:15481]
Member: methylenetetrahydrofolate dehydrogenase (NADP(+)) (EC 1.5.1.5); methenyltetrahydrofolate cyclohydrolase (EC 3.5.4.9). Genes: folD (Ana3638_16510, A0A6P1TRP6)
  (6R)-5,10-methylene-5,6,7,8-tetrahydrofolate + NADP(+) = (6R)-5,10-methenyltetrahydrofolate + NADPH [RHEA:22812]
  (6R)-5,10-methenyltetrahydrofolate + H2O = (6R)-10-formyltetrahydrofolate + H(+) [RHEA:23700]
Other members. Genes: Ana3638_11495 (A0A6P1TMF3)

Pathway: tetrahydrofolate interconversion (one-carbon metabolism) in Anaerocolumna sedimenticola.
